Organism: Pedobacter chinensis. Proteins placed by automatic annotation (unreviewed entries).

Sub-pathway: glutaryl-CoA from L-lysine
Step 6 of 6: dihydrolipoyllysine-residue succinyltransferase (EC 2.3.1.61). Genes: DU508_19130 (A0A369PW58)
  N(6)-[(R)-dihydrolipoyl]-L-lysyl-[protein] + succinyl-CoA = N(6)-[(R)-S(8)-succinyldihydrolipoyl]-L-lysyl-[protein] + CoA [RHEA:15213]

Pathway: L-lysine degradation via saccharopine pathway (amino-acid degradation) in Pedobacter chinensis.
